EMBL GEMs Komagataeibacter xylinus E25: Purine metabolism
Organism: Komagataeibacter xylinus E25
3 reactions and 1 gene.
The model file names no subsystems; reactions are grouped by the subsystem or pathway that their identifiers have in BiGG, VMH, KEGG or MetaCyc, so a group may be only a fragment of its pathway.

reaction | equation | compartment | EC | gene rule | PMID
Deoxyadenosine kinase | ATP + Deoxyadenosine → ADP + DAMP + H+ | cytosol | 2.7.1.76 | - | -
Deoxyguanosine kinase | ATP + Deoxyguanosine → ADP + DGMP + H+ | cytosol | 2.7.1.113, 2.7.1.145, 2.7.1.74 | - | -
Gnnuc | Guanosine + H2O → Guanine + D-Ribose | cytosol | 3.2.2.8 | WP_025438060.1 | -